Dimethylallyl diphosphate biosynthesis in Asanoa ishikariensis

Class: Isoprenoid biosynthesis. Proteins placed by automatic annotation (unreviewed entries).

Sub-pathway: dimethylallyl diphosphate from (2E)-4-hydroxy-3-methylbutenyl diphosphate
Step 1 of 1: 4-hydroxy-3-methylbut-2-enyl diphosphate reductase (EC 1.17.7.4). Genes: ispH (SAMN05421684_2130, A0A1H3NKU9), ispH (SAMN05421684_3220, A0A1H3QW80)
  isopentenyl diphosphate + 2 oxidized [2Fe-2S]-[ferredoxin] + H2O = (2E)-4-hydroxy-3-methylbut-2-enyl diphosphate + 2 reduced [2Fe-2S]-[ferredoxin] + 2 H(+) [RHEA:24488]
  dimethylallyl diphosphate + 2 oxidized [2Fe-2S]-[ferredoxin] + H2O = (2E)-4-hydroxy-3-methylbut-2-enyl diphosphate + 2 reduced [2Fe-2S]-[ferredoxin] + 2 H(+) [RHEA:24825]

Sub-pathway: dimethylallyl diphosphate from isopentenyl diphosphate
Step 1 of 1: isopentenyl-diphosphate Delta-isomerase (EC 5.3.3.2). Genes: idi (SAMN05421684_0389, A0A1H3KWH2)
  isopentenyl diphosphate = dimethylallyl diphosphate [RHEA:23284]
